L-valine biosynthesis in Bacteroides cellulosilyticus CL02T12C19

Class: Amino-acid biosynthesis. Proteins placed by automatic annotation (unreviewed entries).

Sub-pathway: L-valine from pyruvate
Step 1 of 4: acetolactate synthase (EC 2.2.1.6). Genes: HMPREF1062_05010 (I8VEP2), HMPREF1062_05009 (I9Q3X8)
  2 pyruvate + H(+) = (2S)-2-acetolactate + CO2 [RHEA:25249]
Step 3 of 4: dihydroxy-acid dehydratase (EC 4.2.1.9). Genes: ilvD (HMPREF1062_05008, I8VBM6)
  (2R)-2,3-dihydroxy-3-methylbutanoate = 3-methyl-2-oxobutanoate + H2O [RHEA:24809]
  (2R,3R)-2,3-dihydroxy-3-methylpentanoate = (S)-3-methyl-2-oxopentanoate + H2O [RHEA:27694]
Step 4 of 4: branched-chain-amino-acid transaminase (EC 2.6.1.42). Genes: HMPREF1062_04749 (I9Q6R1)
  L-leucine + 2-oxoglutarate = 4-methyl-2-oxopentanoate + L-glutamate [RHEA:18321]
  L-valine + 2-oxoglutarate = 3-methyl-2-oxobutanoate + L-glutamate [RHEA:24813]
  L-isoleucine + 2-oxoglutarate = (S)-3-methyl-2-oxopentanoate + L-glutamate [RHEA:24801]

Not placed at a step:
Other members. Genes: HMPREF1062_05012 (I9ETV0)
